A KEGG organism pathway
Organism: Candidatus Nitrosotenuis cloacae (Prokaryotes > Archaea > Nitrososphaerota > Nitrosotenuis)
Derived from the reference map by orthology, which does not show that the pathway is active here.

[Reactions]
- (S)-2-Hydroxyglutarate => 2-Oxoglutarate. (S)-2-Hydroxyglutarate + Quinone <=> 2-Oxoglutarate + Hydroquinone (R12217, EC 1.1.5.13). Catalysed by (S)-2-hydroxyglutarate dehydrogenase: SU86_003990.
- Acetoacetyl-CoA => Acetyl-CoA. 2 Acetyl-CoA <=> CoA + Acetoacetyl-CoA (R00238, EC 2.3.1.9). Catalysed by acetyl-CoA C-acetyltransferase: SU86_005400, SU86_001935.

Name of this pathway: Lysine degradation - Candidatus Nitrosotenuis cloacae
KEGG pathway tah00310
Class: Metabolism > Amino acid metabolism
